Gluconeogenesis in Rhizobium gallicum bv. gallicum R602sp

Class: Carbohydrate biosynthesis. Proteins placed by automatic annotation (unreviewed entries).

Member: glucose-6-phosphate isomerase (EC 5.3.1.9). Genes: pgi (RGR602_CH00499, A0A0B4WY28)
  alpha-D-glucose 6-phosphate = beta-D-fructose 6-phosphate [RHEA:11816]
Member: triose-phosphate isomerase (EC 5.3.1.1). Genes: tpiA-1 (RGR602_CH01984, A0A0B4X046), tpiA-2 (RGR602_PA00072, A0A0B4X9X3), tpiA-3 (RGR602_PC00573, A0A0B4XDC5)
  D-glyceraldehyde 3-phosphate = dihydroxyacetone phosphate [RHEA:18585]
Member: phosphoenolpyruvate carboxykinase (ATP) (EC 4.1.1.49). Genes: pckA (RGR602_CH00038, A0A0B4WWL8)
  oxaloacetate + ATP = phosphoenolpyruvate + ADP + CO2 [RHEA:18617]
Member: pyruvate carboxylase (EC 6.4.1.1). Genes: pyc (RGR602_CH03959, A0A0B4X7U4)
  hydrogencarbonate + pyruvate + ATP = oxaloacetate + ADP + phosphate + H(+) [RHEA:20844]
